A KEGG organism pathway
Organism: Antechinus flavipes (yellow-footed antechinus) (Eukaryotes > Animals > Mammals > other Metatheria)
Genes are placed on KEGG's reference pathway by orthology. The organism may not use every step.

Reaction sequence 1
(1) Pyruvate + Thiamin diphosphate => 2-(alpha-Hydroxyethyl)thiamine diphosphate. Pyruvate + Thiamin diphosphate <=> 2-(alpha-Hydroxyethyl)thiamine diphosphate + CO2 (R00014, EC 1.2.4.1). Catalysed by pyruvate dehydrogenase E1 component subunit alpha: PDHA1 (127553984), 127562789; pyruvate dehydrogenase E1 component subunit beta: PDHB (127550698).
(2) 2-(alpha-Hydroxyethyl)thiamine diphosphate + Enzyme N6-(lipoyl)lysine <=> [Dihydrolipoyllysine-residue acetyltransferase] S-acetyldihydrolipoyllysine + Thiamin diphosphate (R03270, EC 1.2.4.1). Catalysed by pyruvate dehydrogenase E1 component subunit alpha: PDHA1, 127562789; pyruvate dehydrogenase E1 component subunit beta: PDHB.
(3) [Dihydrolipoyllysine-residue acetyltransferase] S-acetyldihydrolipoyllysine => Acetyl-CoA + Enzyme N6-(dihydrolipoyl)lysine. Acetyl-CoA + Enzyme N6-(dihydrolipoyl)lysine <=> CoA + [Dihydrolipoyllysine-residue acetyltransferase] S-acetyldihydrolipoyllysine (R02569, EC 2.3.1.12). Catalysed by pyruvate dehydrogenase E2 component (dihydrolipoyllysine-residue acetyltransferase): DLAT (127554977).
Alternative to steps 1-3: Pyruvate => Acetyl-CoA. Pyruvate + CoA + NAD+ <=> Acetyl-CoA + CO2 + NADH + H+ (R00209, EC 1.2.1.104). Catalysed by pyruvate dehydrogenase E1 component subunit alpha: PDHA1, 127562789; pyruvate dehydrogenase E1 component subunit beta: PDHB; dihydrolipoyl dehydrogenase: DLD (127564815); pyruvate dehydrogenase E2 component (dihydrolipoyllysine-residue acetyltransferase): DLAT.
(4) Enzyme N6-(dihydrolipoyl)lysine <=> Enzyme N6-(lipoyl)lysine. Enzyme N6-(dihydrolipoyl)lysine + NAD+ <=> Enzyme N6-(lipoyl)lysine + NADH + H+ (R07618, EC 1.8.1.4). Catalysed by dihydrolipoyl dehydrogenase: DLD.

Reaction sequence 2
(1) Glycine + Lipoylprotein <=> [Protein]-S8-aminomethyldihydrolipoyllysine + CO2 (R03425, EC 1.4.4.2). Catalysed by glycine cleavage system P protein (glycine dehydrogenase): GLDC (127555316).
(2) [Protein]-S8-aminomethyldihydrolipoyllysine + Tetrahydrofolate <=> Dihydrolipoylprotein + 5,10-Methylenetetrahydrofolate + Ammonia (R04125, EC 2.1.2.10). Catalysed by glycine cleavage system T protein (aminomethyltransferase): AMT (127554801).
(3) Dihydrolipoylprotein <=> Lipoylprotein. Dihydrolipoylprotein + NAD+ <=> Lipoylprotein + NADH + H+ (R03815, EC 1.8.1.4). Catalysed by dihydrolipoyl dehydrogenase: DLD.
(4) From the substrate of step 2: Glycine + Tetrahydrofolate => Ammonia + 5,10-Methylenetetrahydrofolate. Glycine + Tetrahydrofolate + NAD+ <=> 5,10-Methylenetetrahydrofolate + Ammonia + CO2 + NADH + H+ (R01221, EC 1.4.1.27). Catalysed by glycine cleavage system P protein (glycine dehydrogenase): GLDC; dihydrolipoyl dehydrogenase: DLD; glycine cleavage system T protein (aminomethyltransferase): AMT; glycine cleavage system H protein: GCSH (127548666).

Reaction sequence 3
(1) Octanoyl-[acp] => [Glycine cleavage system H]-N6-octanoyl-L-lysine. Octanoyl-[acp] + Glycine cleavage system H <=> [Glycine cleavage system H]-N6-octanoyl-L-lysine + Acyl-carrier protein (R12428, EC 2.3.1.181). Catalysed by lipoyl(octanoyl) transferase 2: LIPT2 (127555084).
(2) [Glycine cleavage system H]-N6-octanoyl-L-lysine => Dihydrolipoylprotein. [Glycine cleavage system H]-N6-octanoyl-L-lysine + [Fe-S] cluster scaffold protein carrying a [4Fe-4S]2+ cluster + 2 S-Adenosyl-L-methionine + 2 Reduced [2Fe-2S] ferredoxin + 8 H+ <=> Dihydrolipoylprotein + [Fe-S] cluster scaffold protein + 2 Hydrogen sulfide + 4 Fe2+ + 2 L-Methionine + 2 5'-Deoxyadenosine + 2 Oxidized [2Fe-2S] ferredoxin (R12424, EC 2.8.1.8). Catalysed by lipoyl synthase: LIAS (127540305).
(3) Dihydrolipoylprotein => Enzyme N6-(dihydrolipoyl)lysine. Dihydrolipoylprotein + Lipoyl-carrier protein E2 <=> Glycine cleavage system H + Enzyme N6-(dihydrolipoyl)lysine (R12432, EC 2.3.1.204). Catalysed by lipoyltransferase 1: LIPT1 (127553743).

Reaction sequence 4
(1) Octanoyl-[acp] => [Lipoyl-carrier protein E2]-N6-octanoyl-L-lysine. Octanoyl-[acp] + Lipoyl-carrier protein E2 <=> [Lipoyl-carrier protein E2]-N6-octanoyl-L-lysine + Acyl-carrier protein (R12427, EC 2.3.1.181). Catalysed by lipoyltransferase 1: LIPT1.
(2) [Lipoyl-carrier protein E2]-N6-octanoyl-L-lysine => Enzyme N6-(dihydrolipoyl)lysine. [Lipoyl-carrier protein E2]-N6-octanoyl-L-lysine + [Fe-S] cluster scaffold protein carrying a [4Fe-4S]2+ cluster + 2 S-Adenosyl-L-methionine + 2 Reduced [2Fe-2S] ferredoxin + 8 H+ <=> Enzyme N6-(dihydrolipoyl)lysine + [Fe-S] cluster scaffold protein + 2 Hydrogen sulfide + 4 Fe2+ + 2 L-Methionine + 2 5'-Deoxyadenosine + 2 Oxidized [2Fe-2S] ferredoxin (R12423, EC 2.8.1.8). Catalysed by lipoyl synthase: LIAS.
(3) From the substrate of step 1: Octanoyl-[acp] => [Glycine cleavage system H]-N6-octanoyl-L-lysine. Reaction R12428 (LIPT2), as in step 1 of reaction sequence 3.
(4) [Glycine cleavage system H]-N6-octanoyl-L-lysine => Dihydrolipoylprotein. Reaction R12424 (LIAS), as in step 2 of reaction sequence 3.

Further reactions
Links Enzyme N6-(dihydrolipoyl)lysine + 2-Methylpropanoyl-CoA and [Dihydrolipoyllysine-residue (2-methylpropanoyl)transferase] S-(2-methylpropanoyl)dihydrolipoyllysine. 2-Methylpropanoyl-CoA + Enzyme N6-(dihydrolipoyl)lysine <=> CoA + [Dihydrolipoyllysine-residue (2-methylpropanoyl)transferase] S-(2-methylpropanoyl)dihydrolipoyllysine (R02662, EC 2.3.1.168). Catalysed by 2-oxoisovalerate dehydrogenase E2 component (dihydrolipoyl transacylase): DBT (127559454).
Links Enzyme N6-(dihydrolipoyl)lysine + (S)-2-Methylbutanoyl-CoA and [Dihydrolipoyllysine-residue (2-methylpropanoyl)transferase] S-(2-methylbutanoyl)dihydrolipoyllysine. (S)-2-Methylbutanoyl-CoA + Enzyme N6-(dihydrolipoyl)lysine <=> CoA + [Dihydrolipoyllysine-residue (2-methylpropanoyl)transferase] S-(2-methylbutanoyl)dihydrolipoyllysine (R03174, EC 2.3.1.168). Catalysed by 2-oxoisovalerate dehydrogenase E2 component (dihydrolipoyl transacylase): DBT.
Links Enzyme N6-(dihydrolipoyl)lysine + 3-Methylbutanoyl-CoA and [Dihydrolipoyllysine-residue (2-methylpropanoyl)transferase] S-(3-methylbutanoyl)dihydrolipoyllysine. 3-Methylbutanoyl-CoA + Enzyme N6-(dihydrolipoyl)lysine <=> CoA + [Dihydrolipoyllysine-residue (2-methylpropanoyl)transferase] S-(3-methylbutanoyl)dihydrolipoyllysine (R04097, EC 2.3.1.168). Catalysed by 2-oxoisovalerate dehydrogenase E2 component (dihydrolipoyl transacylase): DBT.
Links Thiamin diphosphate + 3-Methyl-2-oxobutanoic acid and 2-Methyl-1-hydroxypropyl-ThPP. 3-Methyl-2-oxobutanoic acid + Thiamin diphosphate <=> 2-Methyl-1-hydroxypropyl-ThPP + CO2 (R07599, EC 1.2.4.4). Catalysed by 2-oxoisovalerate dehydrogenase E1 component subunit alpha: BCKDHA (127556225); 2-oxoisovalerate dehydrogenase E1 component subunit beta: BCKDHB (127561944).
Links 2-Methyl-1-hydroxypropyl-ThPP + Enzyme N6-(lipoyl)lysine and Thiamin diphosphate + [Dihydrolipoyllysine-residue (2-methylpropanoyl)transferase] S-(2-methylpropanoyl)dihydrolipoyllysine. 2-Methyl-1-hydroxypropyl-ThPP + Enzyme N6-(lipoyl)lysine <=> [Dihydrolipoyllysine-residue (2-methylpropanoyl)transferase] S-(2-methylpropanoyl)dihydrolipoyllysine + Thiamin diphosphate (R07600, EC 1.2.4.4). Catalysed by 2-oxoisovalerate dehydrogenase E1 component subunit alpha: BCKDHA; 2-oxoisovalerate dehydrogenase E1 component subunit beta: BCKDHB.
Links Thiamin diphosphate + 4-Methyl-2-oxopentanoate and 3-Methyl-1-hydroxybutyl-ThPP. 4-Methyl-2-oxopentanoate + Thiamin diphosphate <=> 3-Methyl-1-hydroxybutyl-ThPP + CO2 (R07601, EC 1.2.4.4). Catalysed by 2-oxoisovalerate dehydrogenase E1 component subunit alpha: BCKDHA; 2-oxoisovalerate dehydrogenase E1 component subunit beta: BCKDHB.
Links 3-Methyl-1-hydroxybutyl-ThPP + Enzyme N6-(lipoyl)lysine and Thiamin diphosphate + [Dihydrolipoyllysine-residue (2-methylpropanoyl)transferase] S-(3-methylbutanoyl)dihydrolipoyllysine. 3-Methyl-1-hydroxybutyl-ThPP + Enzyme N6-(lipoyl)lysine <=> [Dihydrolipoyllysine-residue (2-methylpropanoyl)transferase] S-(3-methylbutanoyl)dihydrolipoyllysine + Thiamin diphosphate (R07602, EC 1.2.4.4). Catalysed by 2-oxoisovalerate dehydrogenase E1 component subunit alpha: BCKDHA; 2-oxoisovalerate dehydrogenase E1 component subunit beta: BCKDHB.
Links Thiamin diphosphate + (S)-3-Methyl-2-oxopentanoic acid and 2-Methyl-1-hydroxybutyl-ThPP. (S)-3-Methyl-2-oxopentanoic acid + Thiamin diphosphate <=> 2-Methyl-1-hydroxybutyl-ThPP + CO2 (R07603, EC 1.2.4.4). Catalysed by 2-oxoisovalerate dehydrogenase E1 component subunit alpha: BCKDHA; 2-oxoisovalerate dehydrogenase E1 component subunit beta: BCKDHB.
Links 2-Methyl-1-hydroxybutyl-ThPP + Enzyme N6-(lipoyl)lysine and Thiamin diphosphate + [Dihydrolipoyllysine-residue (2-methylpropanoyl)transferase] S-(2-methylbutanoyl)dihydrolipoyllysine. 2-Methyl-1-hydroxybutyl-ThPP + Enzyme N6-(lipoyl)lysine <=> [Dihydrolipoyllysine-residue (2-methylpropanoyl)transferase] S-(2-methylbutanoyl)dihydrolipoyllysine + Thiamin diphosphate (R07604, EC 1.2.4.4). Catalysed by 2-oxoisovalerate dehydrogenase E1 component subunit alpha: BCKDHA; 2-oxoisovalerate dehydrogenase E1 component subunit beta: BCKDHB.
Thiamin diphosphate + 2-Oxoadipate => 4-Carboxy-1-hydroxybutyryl-ThPP. 2-Oxoadipate + Thiamin diphosphate <=> 4-Carboxy-1-hydroxybutyryl-ThPP + CO2 (R13166, EC 1.2.4.-). Catalysed by 2-oxoadipate dehydrogenase E1 component: DHTKD1 (127539055).
4-Carboxy-1-hydroxybutyryl-ThPP + Enzyme N6-(lipoyl)lysine <=> [Dihydrolipoyllysine-residue succinyltransferase] S-glutaryldihydrolipoyllysine + Thiamin diphosphate (R13167, EC 1.2.4.-). Catalysed by 2-oxoadipate dehydrogenase E1 component: DHTKD1.
[Dihydrolipoyllysine-residue succinyltransferase] S-glutaryldihydrolipoyllysine => Enzyme N6-(dihydrolipoyl)lysine + Glutaryl-CoA. Glutaryl-CoA + Enzyme N6-(dihydrolipoyl)lysine <=> CoA + [Dihydrolipoyllysine-residue succinyltransferase] S-glutaryldihydrolipoyllysine (R02571, EC 2.3.1.61). Catalysed by 2-oxoglutarate dehydrogenase E2 component (dihydrolipoamide succinyltransferase): DLST (127549491).
[Dihydrolipoyllysine-residue succinyltransferase] S-succinyldihydrolipoyllysine => Succinyl-CoA + Enzyme N6-(dihydrolipoyl)lysine. Succinyl-CoA + Enzyme N6-(dihydrolipoyl)lysine <=> CoA + [Dihydrolipoyllysine-residue succinyltransferase] S-succinyldihydrolipoyllysine (R02570, EC 2.3.1.61). Catalysed by 2-oxoglutarate dehydrogenase E2 component (dihydrolipoamide succinyltransferase): DLST.
(R)-Lipoate => Lipoyl-AMP. ATP + (R)-Lipoate <=> Diphosphate + Lipoyl-AMP (R07770, EC 6.3.1.20). Catalysed by medium-chain acyl-CoA ligase / lipoate-activating enzyme: 127564769.
Lipoyl-AMP => Enzyme N6-(lipoyl)lysine. Lipoyl-AMP + Lipoyl-carrier protein E2 <=> Enzyme N6-(lipoyl)lysine + AMP (R12450). Catalysed by lipoyltransferase 1: LIPT1.

Name of this pathway: Lipoic acid metabolism - Antechinus flavipes (yellow-footed antechinus)
KEGG pathway afz00785
Class: Metabolism > Metabolism of cofactors and vitamins

Modules complete in this genome
Glycine cleavage system (M00621)
Pyruvate oxidation, pyruvate => acetyl-CoA (M00307)
Lipoic acid biosynthesis, eukaryotes, octanoyl-ACP => dihydrolipoyl-H (M00882)
Lipoic acid biosynthesis, animals and bacteria, octanoyl-ACP => dihydrolipoyl-H => dihydrolipoyl-E2 (M00883)
